Lipoprotein biosynthesis (N-acyl transfer) in Phenylobacterium deserti

Class: Protein modification. Proteins placed by automatic annotation (unreviewed entries).

Member: apolipoprotein N-acyltransferase (EC 2.3.1.269). Genes: lnt (DJ018_04475, A0A328AQA1)
  N-terminal S-1,2-diacyl-sn-glyceryl-L-cysteinyl-[lipoprotein] + a glycerophospholipid = N-acyl-S-1,2-diacyl-sn-glyceryl-L-cysteinyl-[lipoprotein] + a 2-acyl-sn-glycero-3-phospholipid + H(+) [RHEA:48228]
